One subsystem of EMBL GEMs Pseudooceanicola nitratireducens DSM 29619, a genome-scale metabolic model of Pseudooceanicola nitratireducens DSM 29619: 123 reactions and 101 genes.
The model file names no subsystems; reactions are grouped by the subsystem or pathway that their identifiers have in BiGG, VMH, KEGG or MetaCyc, so a group may be only a fragment of its pathway.

1. 4-amino-4-deoxychorismate synthase, EC 2.6.1.85
   Chorismate + L-Glutamine → 4-amino-4-deoxychorismate + L-Glutamate  (cytosol)
   Genes: WP_093454654.1

2. 4-aminobenzoate synthase, EC 4.1.3.38
   4-amino-4-deoxychorismate → 4-Aminobenzoate + H+ + Pyruvate  (cytosol)
   Genes: WP_093451697.1 or WP_093454654.1

3. Dihydropteroate synthase, EC 2.5.1.15
   4-Aminobenzoate + 6-hydroxymethyl-dihydropterin pyrophosphate → Dihydropteroate + Diphosphate  (cytosol)
   Genes: WP_093452760.1

4. Dihydrofolate synthase, EC 6.3.2.17
   ATP + Dihydropteroate + L-Glutamate → ADP + 7,8-Dihydrofolate + H+ + Phosphate  (cytosol)
   Genes: WP_093449919.1 or WP_093452760.1

5. Dihydrofolate reductase, EC 1.5.1.3
   7,8-Dihydrofolate + H+ + NADPH ⇌ NADP+ + 5,6,7,8-Tetrahydrofolate  (cytosol)
   Genes: WP_093446560.1

6. 1-deoxy-D-xylulose 5-phosphate synthase, EC 2.2.1.7
   Glyceraldehyde 3-phosphate + H+ + Pyruvate → CO2 + 1-deoxy-D-xylulose 5-phosphate  (cytosol)
   Genes: WP_093449555.1

7. 1-deoxy-D-xylulose reductoisomerase, EC 1.1.1.267
   1-deoxy-D-xylulose 5-phosphate + H+ + NADPH → 2-C-methyl-D-erythritol 4-phosphate + NADP+  (cytosol)
   Genes: WP_093448224.1

8. 2-C-methyl-D-erythritol 4-phosphate cytidylyltransferase, EC 2.7.7.60
   2-C-methyl-D-erythritol 4-phosphate + CTP + H+ → 4-(cytidine 5'-diphospho)-2-C-methyl-D-erythritol + Diphosphate  (cytosol)

9. 4-(cytidine 5'-diphospho)-2-C-methyl-D-erythritol kinase, EC 2.7.1.148
   4-(cytidine 5'-diphospho)-2-C-methyl-D-erythritol + ATP → 2-phospho-4-(cytidine 5'-diphospho)-2-C-methyl-D-erythritol + ADP + H+  (cytosol)
   Genes: WP_093450367.1

10. 2-C-methyl-D-erythritol 2,4-cyclodiphosphate synthase, EC 4.6.1.12
   2-phospho-4-(cytidine 5'-diphospho)-2-C-methyl-D-erythritol → 2-C-methyl-D-erythritol 2,4-cyclodiphosphate + CMP  (cytosol)
   Genes: WP_093453839.1

11. 2C-methyl-D-erythritol 2,4 cyclodiphosphate dehydratase
   2-C-methyl-D-erythritol 2,4-cyclodiphosphate + NADH → 1-hydroxy-2-methyl-2-(E)-butenyl 4-diphosphate + H2O + NAD+  (cytosol)
   Genes: WP_093448305.1

12. 1-hydroxy-2-methyl-2-(E)-butenyl 4-diphosphate reductase (dmpp), EC 1.17.1.2
   H+ + 1-hydroxy-2-methyl-2-(E)-butenyl 4-diphosphate + NADH → Dimethylallyl diphosphate + H2O + NAD+  (cytosol)
   Genes: ispH [WP_093449605_1] or WP_093450359.1

13. Dimethylallyltranstransferase, EC 2.5.1.1
   Dimethylallyl diphosphate + Isopentenyl diphosphate → Geranyl diphosphate + Diphosphate  (cytosol)
   Genes: HF934_RS01665 [WP_093449552_1] or WP_093450447.1

14. Geranyltranstransferase, EC 2.5.1.10
   Geranyl diphosphate + Isopentenyl diphosphate → Farnesyl diphosphate + Diphosphate  (cytosol)
   Genes: HF934_RS01665 [WP_093449552_1] or WP_093450447.1

15. Heme O synthase, EC 2.5.1.-
   Farnesyl diphosphate + H2O + Protoheme → Heme O + Diphosphate  (cytosol)
   Genes: WP_093446760.1

16. Octaprenyl pyrophosphate synthase, EC 2.5.1.90
   Farnesyl diphosphate + 5 Isopentenyl diphosphate → All-trans-Octaprenyl diphosphate + 5 Diphosphate  (cytosol)
   Genes: WP_093450447.1

17. 1,4-dihydroxy-2-naphthoate octaprenyltransferase
   1,4-Dihydroxy-2-naphthoate + All-trans-Octaprenyl diphosphate → 2-Demethylmenaquinone 8 + CO2 + H+ + Diphosphate  (cytosol)

18. S-adenosylmethione:2-demethylmenaquinone methyltransferase
   2-Demethylmenaquinone 8 + S-Adenosyl-L-methionine → S-Adenosyl-L-homocysteine + H+ + Menaquinone 8  (cytosol)
   Genes: WP_093451127.1

19. L-aspartate oxidase
   L-Aspartate + Menaquinone 8 → H+ + Iminoaspartate + Menaquinol 8  (cytosol)
   Genes: WP_093454468.1

20. Quinolinate synthase, EC 2.5.1.72
   Dihydroxyacetone phosphate + Iminoaspartate → 2 H2O + Phosphate + Quinolinate  (cytosol)
   Genes: WP_093454470.1

21. Nicotinate-nucleotide diphosphorylase (carboxylating), EC 2.4.2.19
   2 H+ + 5-Phospho-alpha-D-ribose 1-diphosphate + Quinolinate → CO2 + Nicotinate D-ribonucleotide + Diphosphate  (cytosol)
   Genes: WP_093454466.1

22. Undecaprenyl diphosphate synthase, EC 2.5.1, 2.5.1.31, 2.5.1.
   Farnesyl diphosphate + 8 Isopentenyl diphosphate → 8 Diphosphate + Undecaprenyl diphosphate  (cytosol)
   Genes: uppS [WP_093448218_1]

23. 1-hydroxy-2-methyl-2-(E)-butenyl 4-diphosphate reductase (ipdp), EC 1.17.1.2
   H+ + 1-hydroxy-2-methyl-2-(E)-butenyl 4-diphosphate + NADH → H2O + Isopentenyl diphosphate + NAD+  (cytosol)
   Genes: ispH [WP_093449605_1] or WP_093450359.1

24. Pyridoxine 5'-phosphate synthase
   1-deoxy-D-xylulose 5-phosphate + NAD+ + O-Phospho-4-hydroxy-L-threonine → CO2 + H+ + 2 H2O + NADH + Pyridoxine 5'-phosphate + Phosphate  (cytosol)

25. Pyridoxine 5'-phosphate oxidase, EC 1.4.3.5
   O2 + Pyridoxine 5'-phosphate → Hydrogen peroxide + Pyridoxal 5'-phosphate  (cytosol)
   Genes: WP_093453497.1

26. D-alanine transaminase
   D-Alanine + Pyridoxal 5'-phosphate → Pyridoxamine 5'-phosphate + Pyruvate  (cytosol)
   Genes: WP_093453297.1

27. Pyridoxamine 5'-phosphate oxidase, EC 1.4.3.5
   H2O + O2 + Pyridoxamine 5'-phosphate → Hydrogen peroxide + Ammonium + Pyridoxal 5'-phosphate  (cytosol)
   Genes: WP_093453497.1

28. Alanine transaminase
   L-Alanine + Pyridoxal 5'-phosphate → Pyridoxamine 5'-phosphate + Pyruvate  (cytosol)
   Genes: WP_093453297.1

29. Thiazole phosphate synthesis
   ATP + L-Cysteine + 1-deoxy-D-xylulose 5-phosphate + L-Tyrosine → 4-Methyl-5-(2-phosphoethyl)-thiazole + L-Alanine + AMP + CO2 + H+ + H2O + Diphosphate + 4-Hydroxy-benzyl alcohol  (cytosol)
   Genes: WP_093448564.1

30. Thiamine-phosphate diphosphorylase, EC 2.5.1.3
   2-Methyl-4-amino-5-hydroxymethylpyrimidine diphosphate + 4-Methyl-5-(2-phosphoethyl)-thiazole + H+ → Diphosphate + Thiamin monophosphate  (cytosol)
   Genes: WP_093448563.1

31. Thiamine-phosphate kinase, EC 2.7.4.16
   ATP + Thiamin monophosphate → ADP + Thiamine diphosphate  (cytosol)

32. Gamma-glutamylcysteine synthetase, EC 6.3.2.2
   ATP + L-Cysteine + L-Glutamate → ADP + Gamma-L-Glutamyl-L-cysteine + H+ + Phosphate  (cytosol)

33. Glutathione synthetase, EC 6.3.2.3
   ATP + Gamma-L-Glutamyl-L-cysteine + Glycine → ADP + Reduced glutathione + H+ + Phosphate  (cytosol)
   Genes: WP_093452966.1

34. Formaldehyde glutathione ligase (spontaneous), EC 4.4.1.22
   Formaldehyde + Reduced glutathione ⇌ Hydroxymethylglutathione  (cytosol)
   Genes: none (spontaneous)

35. Formaldehyde dehydrogenase, EC 1.1.1, 1.1.1.284
   Hydroxymethylglutathione + NAD+ ⇌ S-Formylglutathione + H+ + NADH  (cytosol)
   Genes: WP_093449958.1 or WP_093455001.1

36. S-Formylglutathione hydralase, EC 3.1.2.12
   S-Formylglutathione + H2O → Formate + Reduced glutathione + H+  (cytosol)
   Genes: WP_093449936.1

37. Glutathione oxidoreductase, EC 1.8.1.7
   Oxidized glutathione + H+ + NADPH ⇌ 2 Reduced glutathione + NADP+  (cytosol)
   Genes: WP_093446946.1

38. Glutamyl-tRNA synthetase, EC 6.1.1.24
   ATP + L-Glutamate + TRNA (Glu) → AMP + L-Glutamyl-tRNA(Glu) + Diphosphate  (cytosol)
   Genes: WP_093446173.1 or WP_093448081.1

39. Glutamyl-tRNA reductase, EC 1.2.1.70
   L-Glutamyl-tRNA(Glu) + H+ + NADPH → L-Glutamate 1-semialdehyde + NADP+ + TRNA (Glu)  (cytosol)

40. Glutamate-1-semialdehyde aminotransferase, EC 5.4.3.8
   L-Glutamate 1-semialdehyde ⇌ 5-Amino-4-oxopentanoate  (cytosol)
   Genes: WP_093454886.1

41. Porphobilinogen synthase, EC 4.2.1.24
   2 5-Amino-4-oxopentanoate → H+ + 2 H2O + Porphobilinogen  (cytosol)
   Genes: WP_093453514.1

42. Hydroxymethylbilane synthase, EC 4.3.1.8
   H2O + 4 Porphobilinogen → Hydroxymethylbilane + 4 Ammonium  (cytosol)

43. Uroporphyrinogen-III synthase, EC 4.2.1.75
   Hydroxymethylbilane → H2O + Uroporphyrinogen III  (cytosol)
   Genes: cobA [WP_093451589_1]

44. Uroporphyrinogen methyltransferase, EC 2.1.1.107
   2 S-Adenosyl-L-methionine + Uroporphyrinogen III → 2 S-Adenosyl-L-homocysteine + Dihydrosirohydrochlorin + H+  (cytosol)
   Genes: cobA [WP_093451589_1]

45. Sirohydrochlorin dehydrogenase (NAD), EC 1.3.1.76
   Dihydrosirohydrochlorin + NAD+ → H+ + NADH + Sirohydrochlorin  (cytosol)
   Genes: cobA [WP_093451589_1]

46. Sirohydrochlorin ferrochelatase, EC 4.99.1.4
   Fe2+ + Sirohydrochlorin → 3 H+ + Siroheme  (cytosol)
   Genes: cobA [WP_093451589_1]

47. Uroporphyrinogen decarboxylase (uroporphyrinogen III), EC 4.1.1.37
   4 H+ + Uroporphyrinogen III → 4 CO2 + Coproporphyrinogen III  (cytosol)
   Genes: WP_093450134.1

48. Coproporphyrinogen oxidase (O2 required), EC 1.3.3.3
   Coproporphyrinogen III + 2 H+ + O2 → 2 CO2 + 2 H2O + Protoporphyrinogen IX  (cytosol)
   Genes: WP_093450154.1

49. Protoporphyrinogen oxidase (aerobic), EC 1.3.3.4
   1.5 O2 + Protoporphyrinogen IX → 3 H2O + Protoporphyrin  (cytosol)
   Genes: WP_093449053.1 or WP_093454360.1

50. Ferrochelatase, EC 4.99.1.1
   Fe2+ + Protoporphyrin → 2 H+ + Protoheme  (cytosol)
   Genes: WP_093449195.1

51. Oxygen Independent coproporphyrinogen-III oxidase, EC 1.3.99.22
   2 S-Adenosyl-L-methionine + Coproporphyrinogen III → 2 CO2 + 2 5'-Deoxyadenosine + 2 L-Methionine + Protoporphyrinogen IX  (cytosol)
   Genes: WP_093445836.1 or WP_093449094.1 or WP_093450960.1 or WP_093451795.1

52. 5'-deoxyadenosine nuclosidase
   5'-Deoxyadenosine + H2O → 5'-deoxyribose + Adenine  (cytosol)

53. O-Phospho-4-hydroxy-L-threonine:2-oxoglutarate aminotransferase, EC 2.6.1.52
   L-Glutamate + 2-Oxo-3-hydroxy-4-phosphobutanoate ⇌ 2-Oxoglutarate + O-Phospho-4-hydroxy-L-threonine  (cytosol)

54. 4-Hydroxy-L-threonine synthase, EC 4.2.3.1
   H2O + O-Phospho-4-hydroxy-L-threonine → 4-Hydroxy-L-threonine + Phosphate  (cytosol)
   Genes: WP_093446771.1

55. 4-Hydroxy-L-threonine kinase, EC 2.7.1
   4-Hydroxy-L-threonine + ATP → ADP + H+ + O-Phospho-4-hydroxy-L-threonine  (cytosol)

56. S-adenosylmethione:2-demthylmenaquinole methyltransferase (menaquinone 8), EC 2.1.1.163
   2-Demethylmenaquinol 8 + S-Adenosyl-L-methionine → S-Adenosyl-L-homocysteine + H+ + Menaquinol 8  (cytosol)
   Genes: WP_093449955.1 or WP_093451127.1

57. 4-amino-2-methyl-5-phosphomethylpyrimidine synthetase
   5-amino-1-(5-phospho-D-ribosyl)imidazole + H2O → 4-Amino-2-methyl-5-phosphomethylpyrimidine + 2 Formate + 4 H+  (cytosol)
   Genes: WP_093448570.1

58. Phosphomethylpyrimidine kinase, EC 2.7.4.7
   4-Amino-2-methyl-5-phosphomethylpyrimidine + ATP → 2-Methyl-4-amino-5-hydroxymethylpyrimidine diphosphate + ADP  (cytosol)
   Genes: WP_093448559.1

59. 4-amino-2-methyl-5-phosphomethylpyrimidine synthetase
   5-amino-1-(5-phospho-D-ribosyl)imidazole + H2O + NAD+ → 4-Amino-2-methyl-5-phosphomethylpyrimidine + 2 Formate + 3 H+ + NADH  (cytosol)
   Genes: WP_093448570.1

60. L-aspartate oxidase
   L-Aspartate + Ubiquinone-8 → H+ + Iminoaspartate + Ubiquinol-8  (cytosol)
   Genes: WP_093454468.1

61. L-aspartate oxidase, EC 1.5.99
   L-Aspartate + Fumarate → H+ + Iminoaspartate + Succinate  (cytosol)
   Genes: WP_093454468.1

62. L-aspartate oxidase, EC 1.4.3.16
   L-Aspartate + O2 → H+ + Hydrogen peroxide + Iminoaspartate  (cytosol)
   Genes: WP_093454468.1

63. Biotin synthase, EC 2.8.1.6
   Dethiobiotin + 2 Sulfur ⇌ Biotin + Hydrogen sulfide  (cytosol)

64. Cyclic pyranopterin monophosphate synthase, EC 4.1.99.18
   GTP + H2O → Cyclic pyranopterin monophosphate + Diphosphate  (cytosol)
   Genes: WP_093447484.1 and WP_093448090.1

65. Molybdopterin synthase
   Cyclic pyranopterin monophosphate + Cu2+ + 2 MoaD Protein with thiocarboxylate → 5 H+ + 2 MoaD Protein with carboxylate + Molybdopterin  (cytosol)
   Genes: WP_093453053.1 and moaD [WP_093453055_1]

66. Molybdopterin synthase sulfurylase
   ATP + H+ + MoaD Protein with carboxylate → MoaD Protein with bound AMP + Diphosphate  (cytosol)
   Genes: WP_093448561.1

67. MoaD sulfuration (nadh, assumed)
   IscS with bound sulfur + MoaD Protein with bound AMP + NADH → AMP + IscS sulfur acceptor protein + MoaD Protein with thiocarboxylate + NAD+  (cytosol)

68. ISC Cysteine desulfuration
   L-Cysteine + IscS sulfur acceptor protein → L-Alanine + IscS with bound sulfur  (cytosol)
   Genes: WP_093453542.1

69. Molybdopterin adenylyltransferase, EC 2.7.7.75
   ATP + H+ + Molybdopterin → Adenylated molybdopterin + Diphosphate  (cytosol)
   Genes: WP_093450428.1

70. Bis-molybdenum cofactor synthase
   Molybdenum cofactor + Adenylated molybdopterin → AMP + Bis-molybdenum cofactor + Cu2+  (cytosol)
   Genes: WP_093448087.1

71. Bis-molybdopterin guanine dinucleotide synthase (single GDP)
   Bis-molybdenum cofactor + GTP + H+ → Bis-molybdopterin mono-guanine dinucleotide + Diphosphate  (cytosol)
   Genes: WP_093450389.1 or WP_093450393.1 or (WP_093450389.1 and WP_093450393.1)

72. Bis-molybdopterin guanine dinucleotide synthase
   Bis-molybdopterin mono-guanine dinucleotide + GTP + H+ → Bis-molybdopterin guanine dinucleotide + Diphosphate  (cytosol)
   Genes: WP_093450389.1 or WP_093450393.1 or (WP_093450389.1 and WP_093450393.1)

73. Molybdenum cofactor synthase
   2 H+ + Molybdate + Adenylated molybdopterin → AMP + Cu2+ + H2O + Molybdenum cofactor  (cytosol)
   Genes: WP_093448087.1

74. 3,4-Dihydroxy-2-butanone-4-phosphate synthase, EC 4.1.99.12
   D-Ribulose 5-phosphate → 3,4-dihydroxy-2-butanone 4-phosphate + Formate + H+  (cytosol)
   Genes: ribB [WP_093447887_1] or WP_093449242.1

75. Riboflavin synthase, EC 2.5.1.78
   4-(1-D-Ribitylamino)-5-aminouracil + 3,4-dihydroxy-2-butanone 4-phosphate → 6,7-Dimethyl-8-(1-D-ribityl)lumazine + 2 H2O + Phosphate  (cytosol)

76. Riboflavin synthase, EC 2.5.1.9
   2 6,7-Dimethyl-8-(1-D-ribityl)lumazine → 4-(1-D-Ribitylamino)-5-aminouracil + Riboflavin  (cytosol)
   Genes: WP_093447875.1 or WP_093447890.1

77. Riboflavin kinase, EC 2.7.1.26
   ATP + Riboflavin → ADP + FMN + H+  (cytosol)
   Genes: WP_093453019.1

78. FMN adenylyltransferase, EC 2.7.7.2
   ATP + FMN + H+ → FAD + Diphosphate  (cytosol)
   Genes: WP_093453019.1

79. FMN reductase, EC 1.5.1.42
   FMN + H+ + NADH → Reduced FMN + NAD+  (cytosol)
   Genes: WP_093447278.1 or WP_093447415.1

80. FMN reductase, EC 1.5.1.39
   FMN + H+ + NADPH → Reduced FMN + NADP+  (cytosol)
   Genes: WP_093447415.1

81. 1,4-dihydroxy-2-napthoyl-CoA synthase
   H+ + O-Succinylbenzoyl-CoA → 1,4-dihydroxy-2-napthoyl-CoA + H2O  (cytosol)

82. 1,4-dihydroxy-2-napthoyl-CoA thioesterase
   1,4-dihydroxy-2-napthoyl-CoA + H2O → CoA + 1,4-Dihydroxy-2-naphthoate + H+  (cytosol)
   Genes: WP_093446656.1

83. Erythrose 4-phosphate dehydrogenase, EC 1.2.1.72
   D-Erythrose 4-phosphate + H2O + NAD+ ⇌ 4-Phospho-D-erythronate + 2 H+ + NADH  (cytosol)
   Genes: WP_093448020.1

84. Erythronate 4-phosphate (4per) dehydrogenase, EC 1.1.1.290
   4-Phospho-D-erythronate + NAD+ ⇌ H+ + NADH + 2-Oxo-3-hydroxy-4-phosphobutanoate  (cytosol)
   Genes: serA [WP_093446055_1]

85. FAD reductase, EC 1.5.1.45
   FAD + H+ + NADH → FADH2 + NAD+  (cytosol)
   Genes: WP_093446234.1

86. GDP diphosphokinase, EC 2.7.6.5
   ATP + GDP → AMP + H+ + Guanosine 3',5'-bis(diphosphate)  (cytosol)
   Genes: WP_093449619.1

87. Guanosine-3',5'-bis(diphosphate) 3'-diphosphatase, EC 3.1.7.2
   H2O + Guanosine 3',5'-bis(diphosphate) → GDP + Diphosphate  (cytosol)
   Genes: WP_093449619.1

88. Glutathione hydralase (periplasmic), EC 3.4.19, 3.4.19.13
   Reduced glutathione + H2O → Cys-Gly + L-Glutamate  (periplasm)
   Genes: WP_093448833.1

89. GTP cyclohydrolase I, EC 3.5.4.16
   GTP + H2O → 2-Amino-4-hydroxy-6-(erythro-1,2,3-trihydroxypropyl)dihydropteridine triphosphate + Formate + H+  (cytosol)
   Genes: folE2 [WP_093452812_1]

90. Dihydroneopterin triphosphate pyrophosphatase, EC 3.6.1.67
   2-Amino-4-hydroxy-6-(erythro-1,2,3-trihydroxypropyl)dihydropteridine triphosphate + H2O → Dihydroneopterin monophosphate + H+ + Diphosphate  (cytosol)
   Genes: WP_093445873.1 or mutT [WP_093449469_1] or HF934_RS02790 [WP_093450124_1] or WP_093450169.1 or WP_093490905.1

91. Dihydroneopterin monophosphate dephosphorylase, EC 3.6.1.-
   Dihydroneopterin monophosphate + H2O → Dihydroneopterin + Phosphate  (cytosol)
   Genes: WP_093445873.1 or HF934_RS02790 [WP_093450124_1] or WP_093450169.1 or WP_093490905.1

92. Dihydroneopterin aldolase reversible, EC 4.1.2.25
   Dihydroneopterin ⇌ 6-hydroxymethyl dihydropterin + Glycolaldehyde  (cytosol)
   Genes: fsa [WP_093446621_1]

93. 6-hydroxymethyl-dihydropterin pyrophosphokinase, EC 2.7.6.3
   6-hydroxymethyl dihydropterin + ATP → 6-hydroxymethyl-dihydropterin pyrophosphate + AMP + H+  (cytosol)
   Genes: WP_093449613.1

94. GTP cyclohydrolase II (25drapp), EC 3.5.4.25
   GTP + 3 H2O → 2,5-Diamino-6-(ribosylamino)-4-(3H)-pyrimidinone 5'-phosphate + Formate + 2 H+ + Diphosphate  (cytosol)
   Genes: ribB [WP_093447887_1] or WP_093449242.1

95. Diaminohydroxyphosphoribosylaminopryrimidine deaminase (25drapp), EC 3.5.4.26
   2,5-Diamino-6-(ribosylamino)-4-(3H)-pyrimidinone 5'-phosphate + H+ + H2O → 5-Amino-6-(5'-phosphoribosylamino)uracil + Ammonium  (cytosol)
   Genes: WP_093447867.1

96. 5-amino-6-(5-phosphoribosylamino)uracil reductase, EC 1.1.1.193
   5-Amino-6-(5'-phosphoribosylamino)uracil + H+ + NADPH → 5-Amino-6-(5'-phosphoribitylamino)uracil + NADP+  (cytosol)
   Genes: WP_093447867.1

97. Pyrimidine phosphatase, EC 3.1.3.-
   5-Amino-6-(5'-phosphoribitylamino)uracil + H2O → 4-(1-D-Ribitylamino)-5-aminouracil + Phosphate  (cytosol)

98. GTP diphosphokinase, EC 2.7.6.5
   ATP + GTP → AMP + Guanosine 3'-diphosphate 5'-triphosphate + H+  (cytosol)
   Genes: WP_093449619.1

99. Guanosine 3'-diphosphate 5'-triphosphate 3'-diphosphatase, EC 3.1.7.2
   Guanosine 3'-diphosphate 5'-triphosphate + H2O → GTP + Diphosphate  (cytosol)
   Genes: WP_093449619.1

100. Hydroxymethylpyrimidine kinase (ATP), EC 2.7.1.49
   4-Amino-5-hydroxymethyl-2-methylpyrimidine + ATP → 4-Amino-2-methyl-5-phosphomethylpyrimidine + ADP + H+  (cytosol)
   Genes: WP_093448559.1

101. Lipoyl(octanoyl) transferase
   H+ + Octanoyl-ACP (n-C8:0ACP) → Acyl carrier protein + Octanoate (protein bound)  (cytosol)
   Genes: WP_093452411.1

102. Lipoate synthase
   [4Fe-4S] iron-sulfur cluster + 2 S-Adenosyl-L-methionine + H+ + NAD+ + Octanoate (protein bound) → [2Fe-2S] iron-sulfur cluster + 2 5'-Deoxyadenosine + 2 Fe2+ + Lipoate (protein bound) + 2 L-Methionine + NADH  (cytosol)
   Genes: WP_093453869.1

103. Biotin synthase
   [2Fe-2S] iron-sulfur cluster + S-Adenosyl-L-methionine + Dethiobiotin → [2Fe-1S] desulfurated iron-sulfur cluster + Biotin + 5'-Deoxyadenosine + H+ + L-Methionine  (cytosol)

104. SUF [2Fe-2S] regeneration
   [2Fe-1S] desulfurated iron-sulfur cluster + ATP + H2O + SufBCD scaffold complex + SufSE with bound sulfur → ADP + 5 H+ + Phosphate + SufBCD with bound [2Fe-2S] cluster + SufSE sulfur acceptor complex  (cytosol)
   Genes: sufB [WP_093453544_1] and WP_093453555.1 and WP_093453557.1 and WP_093453566.1 and WP_093453789.1

105. SUF [2Fe-2S] Synthesis II
   ATP + FADH2 + 2 Fe2+ + H2O + SufBCD with bound [2Fe-2S] cluster + 2 SufSE with bound sulfur → ADP + FAD + 7 H+ + Phosphate + SufBCD with two bound [2Fe-2S] clusters + 2 SufSE sulfur acceptor complex  (cytosol)

106. SUF [4Fe-4S] Reduction
   FADH2 + 2 H+ + SufBCD with two bound [2Fe-2S] clusters → FAD + SufBCD with bound [4Fe-4S] cluster  (cytosol)
   Genes: sufB [WP_093453544_1] and WP_093453555.1 and WP_093453557.1

107. SUF [4Fe-4S] Transfer
   4 H+ + SufBCD with bound [4Fe-4S] cluster → [4Fe-4S] iron-sulfur cluster + SufBCD scaffold complex  (cytosol)
   Genes: HF934_RS11490 [WP_093447913_1] and sufB [WP_093453544_1] and WP_093453555.1 and WP_093453557.1

108. SUF Cysteine desulfuration
   L-Cysteine + SufSE sulfur acceptor complex → L-Alanine + SufSE with bound sulfur  (cytosol)
   Genes: WP_093453566.1 and WP_093453789.1

109. SUF [2Fe-2S] Transfer
   4 H+ + SufBCD with bound [2Fe-2S] cluster → [2Fe-2S] iron-sulfur cluster + SufBCD scaffold complex  (cytosol)
   Genes: HF934_RS11490 [WP_093447913_1] and sufB [WP_093453544_1] and WP_093453555.1 and WP_093453557.1

110. 3-methyl-2-oxobutanoate hydroxymethyltransferase, EC 2.1.2.11
   3-Methyl-2-oxobutanoate + H2O + 5,10-Methylenetetrahydrofolate → 2-Dehydropantoate + 5,6,7,8-Tetrahydrofolate  (cytosol)
   Genes: WP_093454464.1

111. 2-dehydropantoate 2-reductase, EC 1.1.1.169
   2-Dehydropantoate + H+ + NADPH → NADP+ + (R)-Pantoate  (cytosol)
   Genes: ilvC [WP_093452751_1]

112. Pantothenate synthase, EC 6.3.2.1
   Beta-Alanine + ATP + (R)-Pantoate → AMP + H+ + (R)-Pantothenate + Diphosphate  (cytosol)
   Genes: WP_093454462.1

113. Pantothenate kinase, EC 2.7.1.33
   ATP + (R)-Pantothenate → D-4'-Phosphopantothenate + ADP + H+  (cytosol)
   Genes: WP_093447584.1

114. Phosphopantothenate-cysteine ligase, EC 6.3.2.5
   D-4'-Phosphopantothenate + CTP + L-Cysteine → N-((R)-4-Phosphopantothenoyl)-L-cysteine + CMP + H+ + Diphosphate  (cytosol)
   Genes: WP_093452954.1

115. Phosphopantothenoylcysteine decarboxylase, EC 4.1.1.36
   N-((R)-4-Phosphopantothenoyl)-L-cysteine + H+ → CO2 + Pantetheine 4'-phosphate  (cytosol)
   Genes: WP_093452954.1

116. Pantetheine-phosphate adenylyltransferase, EC 2.7.7.3
   ATP + H+ + Pantetheine 4'-phosphate → Dephospho-CoA + Diphosphate  (cytosol)
   Genes: coaD [WP_093448014_1]

117. Dephospho-CoA kinase, EC 2.7.1.24
   ATP + Dephospho-CoA → ADP + CoA + H+  (cytosol)
   Genes: WP_093449038.1

118. NAD diphosphatase, EC 3.6.1.9
   H2O + NAD+ → AMP + 2 H+ + NMN  (cytosol)
   Genes: WP_093448513.1 or WP_093450098.1

119. NAD kinase, EC 2.7.1.23
   ATP + NAD+ → ADP + H+ + NADP+  (cytosol)
   Genes: HF934_RS06870 [WP_093452285_1]

120. NAD synthase (nh3), EC 6.3.1.5
   ATP + Deamino-NAD+ + Ammonium → AMP + H+ + NAD+ + Diphosphate  (cytosol)
   Genes: WP_093452319.1

121. Nicotinamidase, EC 3.5.1.19
   H2O + Nicotinamide → Nicotinate + Ammonium  (cytosol)
   Genes: WP_093445864.1

122. Nicotinic acid mononucleotide pyrophosphorylase, EC 6.3.4.21
   ATP + H2O + Nicotinate + 5-Phospho-alpha-D-ribose 1-diphosphate → ADP + Nicotinate D-ribonucleotide + Phosphate + Diphosphate  (cytosol)
   Genes: WP_093445865.1

123. Ribosylnicotinamide kinase, EC 2.7.1.22
   ATP + N Ribosylnicotinamide C11H15N2O5 → ADP + H+ + NMN  (cytosol)
   Genes: WP_093449391.1

Subsystem: Cofactor and Prosthetic Group Biosynthesis